Organism: Roseovarius aestuarii. Proteins placed by automatic annotation (unreviewed entries).

Sub-pathway: glycine from L-threonine
Step 1 of 2: L-threonine 3-dehydrogenase (EC 1.1.1.103). Genes: tdh (ROA7745_02876, A0A1X7BTV3)
  L-threonine + NAD(+) = (2S)-2-amino-3-oxobutanoate + NADH + H(+) [RHEA:13161]
Step 2 of 2: glycine C-acetyltransferase (EC 2.3.1.29). Genes: kbl (ROA7745_02875, A0A1X7BTQ3)
  glycine + acetyl-CoA = (2S)-2-amino-3-oxobutanoate + CoA [RHEA:20736]

Pathway: L-threonine degradation via oxydo-reductase pathway (amino-acid degradation) in Roseovarius aestuarii.
